Pentose phosphate pathway in Henriciella algicola

Class: Carbohydrate degradation. Proteins placed by automatic annotation (unreviewed entries).

Sub-pathway: D-ribose 5-phosphate from D-ribulose 5-phosphate (non-oxidative stage)
Step 1 of 1: ribose-5-phosphate isomerase (EC 5.3.1.6). Genes: rpiA (D1222_10780, A0A399RDW5)
  aldehydo-D-ribose 5-phosphate = D-ribulose 5-phosphate [RHEA:14657]

Sub-pathway: D-glyceraldehyde 3-phosphate and beta-D-fructose 6-phosphate from D-ribose 5-phosphate and D-xylulose 5-phosphate (non-oxidative stage)
Step 2 of 3: transaldolase (EC 2.2.1.2). Genes: fsa (D1222_06080, A0A399RKM3)
  D-sedoheptulose 7-phosphate + D-glyceraldehyde 3-phosphate = D-erythrose 4-phosphate + beta-D-fructose 6-phosphate [RHEA:17053]

Sub-pathway: D-ribulose 5-phosphate from D-glucose 6-phosphate (oxidative stage)
Step 1 of 3: glucose-6-phosphate dehydrogenase (NADP(+)) (EC 1.1.1.49); glucose-6-phosphate dehydrogenase [NAD(P)(+)] (EC 1.1.1.363). Genes: zwf (D1222_02980, A0A399RLT2)
  D-glucose 6-phosphate + NADP(+) = 6-phospho-D-glucono-1,5-lactone + NADPH + H(+) [RHEA:15841]
Step 2 of 3: 6-phosphogluconolactonase (EC 3.1.1.31). Genes: pgl (D1222_00175, A0A399RN53)
  6-phospho-D-glucono-1,5-lactone + H2O = 6-phospho-D-gluconate + H(+) [RHEA:12556]
